(R)-pantothenate biosynthesis in Salipiger mucosus DSM 16094

Class: Cofactor biosynthesis. Proteins placed by automatic annotation (unreviewed entries).

Sub-pathway: (R)-pantoate from 3-methyl-2-oxobutanoate
Step 1 of 2: 3-methyl-2-oxobutanoate hydroxymethyltransferase (EC 2.1.2.11). Genes: panB (Salmuc_05518, S9QJ50)
  (6R)-5,10-methylene-5,6,7,8-tetrahydrofolate + 3-methyl-2-oxobutanoate + H2O = 2-dehydropantoate + (6S)-5,6,7,8-tetrahydrofolate [RHEA:11824]
Step 2 of 2: 2-dehydropantoate 2-reductase (EC 1.1.1.169). Genes: Salmuc_00483 (S9Q5M4), Salmuc_02335 (S9RPH5)
  (R)-pantoate + NADP(+) = 2-dehydropantoate + NADPH + H(+) [RHEA:16233]

Sub-pathway: (R)-pantothenate from (R)-pantoate and beta-alanine
Step 1 of 1: pantoate--beta-alanine ligase (AMP-forming) (EC 6.3.2.1). Genes: panC (Salmuc_05519, S9S039)
  (R)-pantoate + beta-alanine + ATP = (R)-pantothenate + AMP + diphosphate + H(+) [RHEA:10912]
